Pathway: One carbon pool by folate - Pragia fontium
KEGG pathway pfq00670
Organism: Pragia fontium (Prokaryotes > Bacteria > Enterobacteria > Pragia)
Projected from a reference pathway through KEGG orthologs, so not all of it need apply to this organism.
Class: Metabolism > Metabolism of cofactors and vitamins

C1-unit interconversion, prokaryotes (module M00140, complete in this genome):
Step 1: Tetrahydrofolate <=> 5,10-Methylenetetrahydrofolate. 5,10-Methylenetetrahydrofolate + Glycine + H2O <=> Tetrahydrofolate + L-Serine (R00945, EC 2.1.2.1). Catalysed by glycine hydroxymethyltransferase: QQ39_13720.
Step 2: 5,10-Methylenetetrahydrofolate <=> 5,10-Methenyltetrahydrofolate. 5,10-Methylenetetrahydrofolate + NADP+ <=> 5,10-Methenyltetrahydrofolate + NADPH (R01220, EC 1.5.1.5). Catalysed by methylenetetrahydrofolate dehydrogenase (NADP+) / methenyltetrahydrofolate cyclohydrolase: QQ39_06350.
Step 3: 5,10-Methenyltetrahydrofolate <=> 10-Formyltetrahydrofolate. 5,10-Methenyltetrahydrofolate + H2O <=> 10-Formyltetrahydrofolate + H+ (R01655, EC 3.5.4.9). Catalysed by methylenetetrahydrofolate dehydrogenase (NADP+) / methenyltetrahydrofolate cyclohydrolase: QQ39_06350.
Step 4: 10-Formyltetrahydrofolate <=> Tetrahydrofolate. Tetrahydrofolate + Formate + ATP <=> ADP + Orthophosphate + 10-Formyltetrahydrofolate (R00943, EC 6.3.4.3). Catalysed by formate--tetrahydrofolate ligase: QQ39_09210.

Further reactions:
* 5-Methyltetrahydrofolate <=> Tetrahydrofolate. 5-Methyltetrahydrofolate + L-Homocysteine <=> Tetrahydrofolate + L-Methionine (R00946, EC 2.1.1.13). Catalysed by 5-methyltetrahydrofolate--homocysteine methyltransferase: metH (QQ39_15795).
* Tetrahydrofolate <=> 5,10-Methylenetetrahydrofolate. [Protein]-S8-aminomethyldihydrolipoyllysine + Tetrahydrofolate <=> Dihydrolipoylprotein + 5,10-Methylenetetrahydrofolate + Ammonia (R04125, EC 2.1.2.10). Catalysed by glycine cleavage system T protein (aminomethyltransferase): gcvT (QQ39_03235).
* 5,10-Methylenetetrahydrofolate <=> Dihydrofolate. dUMP + 5,10-Methylenetetrahydrofolate <=> Dihydrofolate + dTMP (R02101, EC 2.1.1.45). Catalysed by thymidylate synthase: QQ39_14265.
* Dihydrofolate <=> Tetrahydrofolate. Tetrahydrofolate + NAD+ <=> Dihydrofolate + NADH + H+ (R00936, EC 1.5.1.3). Catalysed by dihydrofolate reductase: folA (QQ39_04035).
* Dihydrofolate <=> Tetrahydrofolate. Tetrahydrofolate + NADP+ <=> Dihydrofolate + NADPH + H+ (R00939, EC 1.5.1.3). Catalysed by dihydrofolate reductase: folA.
* 5,10-Methylenetetrahydrofolate => 5-Methyltetrahydrofolate. 5-Methyltetrahydrofolate + NAD+ <=> 5,10-Methylenetetrahydrofolate + NADH + H+ (R07168, EC 1.5.1.54). Catalysed by methylenetetrahydrofolate reductase (NADH): metF (QQ39_16745).
* 5,10-Methenyltetrahydrofolate => Folinic acid. Folinic acid <=> 5,10-Methenyltetrahydrofolate + H2O (R02300, EC 2.1.2.10). Catalysed by glycine cleavage system T protein (aminomethyltransferase): gcvT.
* Folinic acid => 5,10-Methenyltetrahydrofolate. ATP + Folinic acid + H+ <=> ADP + Orthophosphate + 5,10-Methenyltetrahydrofolate (R02301, EC 6.3.3.2). Catalysed by 5-formyltetrahydrofolate cyclo-ligase: QQ39_03205.
* 5,10-Methenyltetrahydrofolate => Tetrahydrofolate. 5'-Phosphoribosylglycinamide + 5,10-Methenyltetrahydrofolate + H2O <=> 5'-Phosphoribosyl-N-formylglycinamide + Tetrahydrofolate (R04326, EC 2.1.2.2). Catalysed by phosphoribosylglycinamide formyltransferase 1: purN (QQ39_13350).
* 10-Formyltetrahydrofolate => Tetrahydrofolate. 10-Formyltetrahydrofolate + H2O <=> Formate + Tetrahydrofolate (R00944, EC 3.5.1.10). Catalysed by formyltetrahydrofolate deformylase: QQ39_11195.
* 10-Formyltetrahydrofolate => Tetrahydrofolate. L-Methionyl-tRNA + 10-Formyltetrahydrofolate <=> Tetrahydrofolate + N-Formylmethionyl-tRNA (R03940, EC 2.1.2.9). Catalysed by methionyl-tRNA formyltransferase: fmt (QQ39_01810).
* 10-Formyltetrahydrofolate <=> Tetrahydrofolate. 10-Formyltetrahydrofolate + 5'-Phosphoribosylglycinamide <=> Tetrahydrofolate + 5'-Phosphoribosyl-N-formylglycinamide (R04325, EC 2.1.2.2). Catalysed by phosphoribosylglycinamide formyltransferase 1: purN.
* 10-Formyltetrahydrofolate <=> Tetrahydrofolate. 10-Formyltetrahydrofolate + 1-(5'-Phosphoribosyl)-5-amino-4-imidazolecarboxamide <=> Tetrahydrofolate + 1-(5'-Phosphoribosyl)-5-formamido-4-imidazolecarboxamide (R04560, EC 2.1.2.3). Catalysed by phosphoribosylaminoimidazolecarboxamide formyltransferase / IMP cyclohydrolase: purH (QQ39_15830).
* Folate => Tetrahydrofolate. Tetrahydrofolate + 2 NAD+ <=> Folate + 2 NADH + 2 H+ (R00937, EC 1.5.1.3). Catalysed by dihydrofolate reductase: folA.
* Folate => Tetrahydrofolate. Tetrahydrofolate + 2 NADP+ <=> Folate + 2 NADPH + 2 H+ (R00940, EC 1.5.1.3). Catalysed by dihydrofolate reductase: folA.
* Folate <=> Dihydrofolate. Dihydrofolate + NAD+ <=> Folate + NADH + H+ (R02235, EC 1.5.1.3). Catalysed by dihydrofolate reductase: folA.
* Folate <=> Dihydrofolate. Dihydrofolate + NADP+ <=> Folate + NADPH + H+ (R02236, EC 1.5.1.3). Catalysed by dihydrofolate reductase: folA.

Modules complete in this genome:
* Tetrahydrofolate biosynthesis, GTP => THF (M00126)
* C1-unit interconversion, prokaryotes (M00140)
* Glycine cleavage system (M00621)
